Target: Lamp3
Organism: Mus musculus (translated from human by orthology)
Identifier: Q7TST5
Protein name: Lysosome-associated membrane glycoprotein 3

Regulation collected from pathway and interaction resources:
Atf4 (Cyclic AMP-dependent transcription factor ATF-4) induces transcription of Lamp3 [GOA; PMID 25681212]